Beta-alanine biosynthesis in Selaginella moellendorffii

Class: Amino-acid biosynthesis. Proteins placed by automatic annotation (unreviewed entries).

Other members. Genes: SELMODRAFT_80950 (D8QYS2)
